Organism: Blautia obeum. Proteins placed by automatic annotation (unreviewed entries).

Member: phosphate propanoyltransferase (EC 2.3.1.222). Genes: pduL (ROSSTS7063_01581, A0A4Q5GMI1)
  propanoyl-CoA + phosphate = propanoyl phosphate + CoA [RHEA:28046]

Pathway: 1,2-propanediol degradation (polyol metabolism) in Blautia obeum.
